Glycolysis / Gluconeogenesis in Saccharomyces cerevisiae S288C
Subsystem of iIN800 (YeastsModels), a genome-scale metabolic model of Saccharomyces cerevisiae S288C. It holds 37 reactions and 23 genes.

1. Pyruvate dehydrogenase E1 component subunit alpha, mitochondrial (PDA1), EC 1.2.4.1
   lipoamide_C8H15NOS2 + pyruvate_C3H4O3 → CO2_CO2 + S-acetyldihydrolipoamide_C10H19NO2S2  (mitochondrion)
   Genes: PDA1 [YER178W]

2. Dihydrolipoyllysine-residue acetyltransferase component of pyruvate dehydrogenase complex, mitochondrial (LAT1), EC 2.3.1.12
   coenzyme A_C21H36N7O16P3S + S-acetyldihydrolipoamide_C10H19NO2S2 → acetyl-CoA_C23H38N7O17P3S + dihydrolipoamide_C8H17NOS2  (mitochondrion)
   Genes: LAT1 [YNL071W]

3. Pyruvate kinase 1 (CDC19), EC 2.7.1.40
   ADP_C10H15N5O10P2 + phosphoenolpyruvate_C3H5O6P → ATP_C10H16N5O13P3 + pyruvate_C3H4O3  (cytosol)
   Genes: CDC19 [YAL038W]

4. Glucokinase GLK1 (GLK1_1), EC 2.7.1.2
   alpha-D-glucose_C6H12O6 + ATP_C10H16N5O13P3 → ADP_C10H15N5O10P2 + alpha-D-glucose 6-phosphate_C6H13O9P  (cytosol)
   Genes: GLK1 [YCL040W]

5. Phosphoglycerate kinase (PGK1), EC 2.7.2.3
   3-phospho-D-glyceroyl phosphate_C3H8O10P2 + ADP_C10H15N5O10P2 ⇌ 3-phospho-D-glycerate_C3H7O7P + ATP_C10H16N5O13P3  (cytosol)
   Genes: PGK1 [YCR012W]

6. Phosphoglycerate mutase 1 (GPM1_2), EC 5.4.2.1
   3-phospho-D-glycerate_C3H7O7P ⇌ 2-phospho-D-glycerate_C3H7O7P  (cytosol)
   Genes: GPM1 [YKL152C]

7. Enolase 1 (ENO1), EC 4.2.1.11
   2-phospho-D-glycerate_C3H7O7P ⇌ phosphoenolpyruvate_C3H5O6P  (cytosol)
   Genes: ENO1 [YGR254W]

8. Enolase 2 (ENO2), EC 4.2.1.11
   2-phospho-D-glycerate_C3H7O7P ⇌ phosphoenolpyruvate_C3H5O6P  (cytosol)
   Genes: ENO2 [YHR174W]

9. Enolase-related protein 1/2 (ERR1_1), EC 4.2.1.11
   2-phospho-D-glycerate_C3H7O7P ⇌ phosphoenolpyruvate_C3H5O6P  (cytosol)
   Genes: ERR1 [YOR393W]

10. Enolase-related protein 1/2 (ERR1_2), EC 4.2.1.11
   2-phospho-D-glycerate_C3H7O7P ⇌ phosphoenolpyruvate_C3H5O6P  (cytosol)
   Genes: ERR1 [YOR393W]

11. Enolase-related protein 1/2 (ERR2), EC 4.2.1.11
   2-phospho-D-glycerate_C3H7O7P ⇌ phosphoenolpyruvate_C3H5O6P  (cytosol)
   Genes: ERR2 [YPL281C]

12. Pyruvate kinase 2 (PYK2), EC 2.7.1.40
   ADP_C10H15N5O10P2 + phosphoenolpyruvate_C3H5O6P → ATP_C10H16N5O13P3 + pyruvate_C3H4O3  (cytosol)
   Genes: PYK2 [YOR347C]

13. Glucokinase GLK1 (GLK1_2), EC 2.7.1.2
   alpha-D-mannose_C6H12O6 + ATP_C10H16N5O13P3 → ADP_C10H15N5O10P2 + D-mannose 6-phosphate_C6H13O9P  (cytosol)
   Genes: GLK1 [YCL040W]

14. Glucokinase GLK1 (GLK1_3), EC 2.7.1.2
   ATP_C10H16N5O13P3 + beta-D-glucose_C6H12O6 → ADP_C10H15N5O10P2 + beta-D-glucose 6-phosphate_C6H13O9P  (cytosol)
   Genes: GLK1 [YCL040W]

15. Glucose-6-phosphate isomerase (PGI1_2), EC 5.3.1.9
   alpha-D-glucose 6-phosphate_C6H13O9P ⇌ beta-D-glucose 6-phosphate_C6H13O9P  (cytosol)
   Genes: PGI1 [YBR196C]

16. Glucose-6-phosphate isomerase (PGI1_3), EC 5.3.1.9
   beta-D-glucose 6-phosphate_C6H13O9P ⇌ beta-D-fructofuranose 6-phosphate_C6H13O9P  (cytosol)
   Genes: PGI1 [YBR196C]

17. Phosphofructokinase 1 (PFK1_1), EC 2.7.1.11
   ATP_C10H16N5O13P3 + beta-D-fructofuranose 6-phosphate_C6H13O9P → ADP_C10H15N5O10P2 + beta-D-fructofuranose 1,6-bisphosphate_C6H14O12P2  (cytosol)
   Genes: PFK1 [YGR240C]

18. Fructose-bisphosphate aldolase (FBA1), EC 4.1.2.13
   beta-D-fructofuranose 1,6-bisphosphate_C6H14O12P2 ⇌ D-glyceraldehyde 3-phosphate_C3H7O6P + glycerone phosphate_C3H7O6P  (cytosol)
   Genes: FBA1 [YKL060C]

19. Glyceraldehyde-3-phosphate dehydrogenase 1 (TDH1), EC 1.2.1.12
   D-glyceraldehyde 3-phosphate_C3H7O6P + NAD(+)_C21H27N7O14P2 + phosphate_H3O4P ⇌ 3-phospho-D-glyceroyl phosphate_C3H8O10P2 + NADH_C21H29N7O14P2  (cytosol)
   Genes: TDH1 [YJL052W]

20. Phosphoglycerate mutase 1 (GPM1_1), EC 5.4.2.1
   3-phospho-D-glyceroyl phosphate_C3H8O10P2 ⇌ 2,3-bisphospho-D-glycerate_C3H8O10P2  (cytosol)
   Genes: GPM1 [YKL152C]

21. Glyceraldehyde-3-phosphate dehydrogenase 2 (TDH2), EC 1.2.1.12
   D-glyceraldehyde 3-phosphate_C3H7O6P + NAD(+)_C21H27N7O14P2 + phosphate_H3O4P ⇌ 3-phospho-D-glyceroyl phosphate_C3H8O10P2 + NADH_C21H29N7O14P2  (cytosol)
   Genes: TDH2 [YJR009C]

22. Glyceraldehyde-3-phosphate dehydrogenase 3 (TDH3), EC 1.2.1.12
   D-glyceraldehyde 3-phosphate_C3H7O6P + NAD(+)_C21H27N7O14P2 + phosphate_H3O4P ⇌ 3-phospho-D-glyceroyl phosphate_C3H8O10P2 + NADH_C21H29N7O14P2  (cytosol)
   Genes: TDH3 [YGR192C]

23. Triosephosphate isomerase (TPI1), EC 5.3.1.1
   glycerone phosphate_C3H7O6P ⇌ D-glyceraldehyde 3-phosphate_C3H7O6P  (cytosol)
   Genes: TPI1 [YDR050C]

24. Phosphofructokinase 2 (PFK2), EC 2.7.1.11
   ATP_C10H16N5O13P3 + beta-D-fructofuranose 6-phosphate_C6H13O9P → ADP_C10H15N5O10P2 + beta-D-fructofuranose 1,6-bisphosphate_C6H14O12P2  (cytosol)
   Genes: PFK2 [YMR205C]

25. Glucose-6-phosphate isomerase (PGI1_1), EC 5.3.1.9
   alpha-D-glucose 6-phosphate_C6H13O9P ⇌ beta-D-fructofuranose 6-phosphate_C6H13O9P  (cytosol)
   Genes: PGI1 [YBR196C]

26. Hexokinase-1 (HXK1_1), EC 2.7.1.1
   ATP_C10H16N5O13P3 + beta-D-glucose_C6H12O6 → ADP_C10H15N5O10P2 + alpha-D-glucose 6-phosphate_C6H13O9P  (cytosol)
   Genes: HXK1 [YFR053C]

27. Hexokinase-1 (HXK1_2), EC 2.7.1.1
   alpha-D-glucose_C6H12O6 + ATP_C10H16N5O13P3 → ADP_C10H15N5O10P2 + alpha-D-glucose 6-phosphate_C6H13O9P  (cytosol)
   Genes: HXK1 [YFR053C]

28. Hexokinase-1 (HXK1_3), EC 2.7.1.1
   alpha-D-mannose_C6H12O6 + ATP_C10H16N5O13P3 → ADP_C10H15N5O10P2 + D-mannose 6-phosphate_C6H13O9P  (cytosol)
   Genes: HXK1 [YFR053C]

29. Hexokinase-1 (HXK1_4), EC 2.7.1.1
   ATP_C10H16N5O13P3 + D-fructose_C6H12O6 → ADP_C10H15N5O10P2 + beta-D-fructofuranose 6-phosphate_C6H13O9P  (cytosol)
   Genes: HXK1 [YFR053C]

30. Hexokinase-2 (HXK2_1), EC 2.7.1.1
   ATP_C10H16N5O13P3 + beta-D-glucose_C6H12O6 → ADP_C10H15N5O10P2 + alpha-D-glucose 6-phosphate_C6H13O9P  (cytosol)
   Genes: HXK2 [YGL253W]

31. Hexokinase-2 (HXK2_2), EC 2.7.1.1
   alpha-D-glucose_C6H12O6 + ATP_C10H16N5O13P3 → ADP_C10H15N5O10P2 + alpha-D-glucose 6-phosphate_C6H13O9P  (cytosol)
   Genes: HXK2 [YGL253W]

32. Hexokinase-2 (HXK2_3), EC 2.7.1.1
   alpha-D-mannose_C6H12O6 + ATP_C10H16N5O13P3 → ADP_C10H15N5O10P2 + D-mannose 6-phosphate_C6H13O9P  (cytosol)
   Genes: HXK2 [YGL253W]

33. Hexokinase-2 (HXK2_4), EC 2.7.1.1
   ATP_C10H16N5O13P3 + D-fructose_C6H12O6 → ADP_C10H15N5O10P2 + beta-D-fructofuranose 6-phosphate_C6H13O9P  (cytosol)
   Genes: HXK2 [YGL253W]

34. Phosphofructokinase 1 (PFK1_2), EC 2.7.1.11
   ATP_C10H16N5O13P3 + D-tagatofuranose 6-phosphate_C6H13O9P → ADP_C10H15N5O10P2 + D-tagatofuranose 1,6-bisphosphate_C6H14O12P2  (cytosol)
   Genes: PFK1 [YGR240C]

35. Phosphofructokinase 1 (PFK1_3), EC 2.7.1.11
   ATP_C10H16N5O13P3 + sedoheptulose 7-phosphate_C7H15O10P → ADP_C10H15N5O10P2 + sedoheptulose 1,7-bisphosphate_C7H16O13P2  (cytosol)
   Genes: PFK1 [YGR240C]

36. Phosphoglycerate mutase 2 (GPM2), EC 5.4.2.1
   3-phospho-D-glycerate_C3H7O7P ⇌ 2-phospho-D-glycerate_C3H7O7P  (cytosol)
   Genes: GPM2 [YDL021W]

37. Phosphoglycerate mutase 3 (GPM3), EC 5.4.2.1
   3-phospho-D-glycerate_C3H7O7P ⇌ 2-phospho-D-glycerate_C3H7O7P  (cytosol)
   Genes: GPM3 [YOL056W]